# One carbon pool by folate - Ruminococcus torques
KEGG pathway rto00670
Organism: Ruminococcus torques (Prokaryotes > Bacteria > Clostridia > Mediterraneibacter)
Genes are placed on KEGG's reference pathway by orthology. The organism may not use every step.
Class: Metabolism > Metabolism of cofactors and vitamins

C1-unit interconversion, prokaryotes (module M00140, complete in this genome):
1) Tetrahydrofolate <=> 5,10-Methylenetetrahydrofolate. 5,10-Methylenetetrahydrofolate + Glycine + H2O <=> Tetrahydrofolate + L-Serine (R00945, EC 2.1.2.1). Catalysed by glycine hydroxymethyltransferase: RTO_17970, RTO_23720.
2) 5,10-Methylenetetrahydrofolate <=> 5,10-Methenyltetrahydrofolate. 5,10-Methylenetetrahydrofolate + NADP+ <=> 5,10-Methenyltetrahydrofolate + NADPH (R01220, EC 1.5.1.5). Catalysed by methylenetetrahydrofolate dehydrogenase (NADP+) / methenyltetrahydrofolate cyclohydrolase: RTO_21810.
3) 5,10-Methenyltetrahydrofolate <=> 10-Formyltetrahydrofolate. 5,10-Methenyltetrahydrofolate + H2O <=> 10-Formyltetrahydrofolate + H+ (R01655, EC 3.5.4.9). Catalysed by methylenetetrahydrofolate dehydrogenase (NADP+) / methenyltetrahydrofolate cyclohydrolase: RTO_21810.
4) 10-Formyltetrahydrofolate <=> Tetrahydrofolate. Tetrahydrofolate + Formate + ATP <=> ADP + Orthophosphate + 10-Formyltetrahydrofolate (R00943, EC 6.3.4.3). Catalysed by formate--tetrahydrofolate ligase: RTO_21820.

Further reactions:
- 5-Methyltetrahydrofolate <=> Tetrahydrofolate. 5-Methyltetrahydrofolate + L-Homocysteine <=> Tetrahydrofolate + L-Methionine (R00946, EC 2.1.1.13). Catalysed by 5-methyltetrahydrofolate--homocysteine methyltransferase: RTO_19850.
- Dihydrofolate <=> Tetrahydrofolate. Tetrahydrofolate + NAD+ <=> Dihydrofolate + NADH + H+ (R00936, EC 1.5.1.3). Catalysed by dihydrofolate reductase: RTO_24020.
- Dihydrofolate <=> Tetrahydrofolate. Tetrahydrofolate + NADP+ <=> Dihydrofolate + NADPH + H+ (R00939, EC 1.5.1.3). Catalysed by dihydrofolate reductase: RTO_24020.
- 5,10-Methylenetetrahydrofolate => 5-Methyltetrahydrofolate. 5-Methyltetrahydrofolate + NAD+ <=> 5,10-Methylenetetrahydrofolate + NADH + H+ (R07168, EC 1.5.1.54). Catalysed by methylenetetrahydrofolate reductase (NADH): RTO_19830.
- 5,10-Methenyltetrahydrofolate => Tetrahydrofolate. 5'-Phosphoribosylglycinamide + 5,10-Methenyltetrahydrofolate + H2O <=> 5'-Phosphoribosyl-N-formylglycinamide + Tetrahydrofolate (R04326, EC 2.1.2.2). Catalysed by phosphoribosylglycinamide formyltransferase 1: RTO_05820.
- 10-Formyltetrahydrofolate => Tetrahydrofolate. L-Methionyl-tRNA + 10-Formyltetrahydrofolate <=> Tetrahydrofolate + N-Formylmethionyl-tRNA (R03940, EC 2.1.2.9). Catalysed by methionyl-tRNA formyltransferase: RTO_10700.
- 10-Formyltetrahydrofolate <=> Tetrahydrofolate. 10-Formyltetrahydrofolate + 5'-Phosphoribosylglycinamide <=> Tetrahydrofolate + 5'-Phosphoribosyl-N-formylglycinamide (R04325, EC 2.1.2.2). Catalysed by phosphoribosylglycinamide formyltransferase 1: RTO_05820.
- 10-Formyltetrahydrofolate <=> Tetrahydrofolate. 10-Formyltetrahydrofolate + 1-(5'-Phosphoribosyl)-5-amino-4-imidazolecarboxamide <=> Tetrahydrofolate + 1-(5'-Phosphoribosyl)-5-formamido-4-imidazolecarboxamide (R04560, EC 2.1.2.3). Catalysed by phosphoribosylaminoimidazolecarboxamide formyltransferase / IMP cyclohydrolase: RTO_29270.
- Folate => Tetrahydrofolate. Tetrahydrofolate + 2 NAD+ <=> Folate + 2 NADH + 2 H+ (R00937, EC 1.5.1.3). Catalysed by dihydrofolate reductase: RTO_24020.
- Folate => Tetrahydrofolate. Tetrahydrofolate + 2 NADP+ <=> Folate + 2 NADPH + 2 H+ (R00940, EC 1.5.1.3). Catalysed by dihydrofolate reductase: RTO_24020.
- Folate <=> Dihydrofolate. Dihydrofolate + NAD+ <=> Folate + NADH + H+ (R02235, EC 1.5.1.3). Catalysed by dihydrofolate reductase: RTO_24020.
- Folate <=> Dihydrofolate. Dihydrofolate + NADP+ <=> Folate + NADPH + H+ (R02236, EC 1.5.1.3). Catalysed by dihydrofolate reductase: RTO_24020.

Modules complete in this genome:
- C1-unit interconversion, prokaryotes (M00140)
